KBase model GCF_000219175.1: Valine, leucine and isoleucine biosynthesis
Organism: Candidatus Moranella endobia PCIT
3 reactions.
The model file names no subsystems; reactions are grouped by the subsystem or pathway that their identifiers have in BiGG, VMH, KEGG or MetaCyc, so a group may be only a fragment of its pathway.

reaction | equation | compartment | EC | gene rule | PMID
(R)-2,3-Dihydroxy-3-methylpentanoate hydro-lyase | 2,3-Dihydroxy-3-methylvalerate => H2O + 3MOP | cytosol | 4.2.1.9 | - | -
L-Isoleucine:NAD+ oxidoreductase(deaminating) | NADH + NH3 + H+ + 3MOP => H2O + NAD + L-Isoleucine | cytosol | 1.4.1.9 | - | -
acetyl-CoA:3-methyl-2-oxobutanoate C-acetyltransferase (thioester-hydrolysing, carboxymethyl-forming) | H2O + Acetyl-CoA + 3-Methyl-2-oxobutanoate => CoA + H+ + 2-Isopropylmalate | cytosol | 2.3.3.13, 4.1.3.12 | - | -